MapMan bin: Cellular respiration > pyruvate oxidation
Species: Setaria italica
Database: MapMan bin assignment (PLAZA 5.0)
Identifier: 2.2
Parent bin: Cellular respiration
Child terms with annotated genes: Cellular respiration > pyruvate oxidation > mitochondrial pyruvate dehydrogenase complex (9)

Cellular respiration > pyruvate oxidation > mitochondrial pyruvate dehydrogenase complex (9):
Seita.6G225900, Seita.2G268700, Seita.7G270500, Seita.1G004200, Seita.5G156300, Seita.9G045700, Seita.9G392000, Seita.2G405900, Seita.4G108300
